EMBL GEMs Rhodoblastus acidophilus DSM 137: Murein Biosynthesis
Organism: Rhodoblastus acidophilus DSM 137
11 reactions and 8 genes.
The model file names no subsystems; reactions are grouped by the subsystem or pathway that their identifiers have in BiGG, VMH, KEGG or MetaCyc, so a group may be only a fragment of its pathway.

reaction | equation | compartment | EC | gene rule | PMID
Murein D,D-carboxypeptidase (murein5p3p) (periplasm) | H2O + Two linked disacharide pentapeptide and tripeptide murein units (uncrosslinked, middle of chain) => D-Alanine + Two linked disacharide tetrapeptide and tripeptide murein units (uncrosslinked, middle of chain) | periplasm | 3.4.16.4 | WP_088519454.1 or WP_088521645.1 | -
Murein polymerizing transglycosylase | 2 Undecaprenyl-diphospho-N-acetylmuramoyl-(N-acetylglucosamine)-L-ala-D-glu-meso-2,6-diaminopimeloyl-D-ala-D-ala [cytosol] => 2 H+ [cytosol] + 2 Undecaprenyl diphosphate [cytosol] + Two linked disacharide pentapeptide murein units (uncrosslinked, middle of chain) [periplasm] | several | - | WP_088519094.1 or WP_088519999.1 or WP_088520542.1 or WP_088521268.1 or WP_088521545.1 or (WP_088519999.1 and WP_088521271.1) | -
Murein crosslinking transpeptidase 1A:(A2pm->D-ala) (periplasm) | Two linked disacharide pentapeptide murein units (uncrosslinked, middle of chain) => D-Alanine + Two disacharide linked murein units, pentapeptide crosslinked tetrapeptide (A2pm->D-ala) (middle of chain) | periplasm | - | WP_088521268.1 | -
Murein D,D-carboxypeptidase (murein5px4p) (periplasm) | H2O + Two disacharide linked murein units, pentapeptide crosslinked tetrapeptide (A2pm->D-ala) (middle of chain) => D-Alanine + Two disacharide linked murein units, tetrapeptide corsslinked tetrapeptide (A2pm->D-ala) (middle of chain) | periplasm | 3.4.16.4 | WP_088519454.1 or WP_088521645.1 | -
Murein crosslinking transpeptidase 1B:(A2pm->A2pm) (periplasm) | Two linked disacharide pentapeptide murein units (uncrosslinked, middle of chain) => D-Alanyl-D-alanine + Two disacharide linked murein units, pentapeptide corsslinked tripeptide (A2pm->A2pm) (middle of chain) | periplasm | - | WP_088521268.1 | -
Murein L,D-carboxypeptidase (murein5px3p) (periplasm) | H2O + Two disacharide linked murein units, pentapeptide corsslinked tripeptide (A2pm->A2pm) (middle of chain) => D-Alanyl-D-alanine + Two disacharide linked murein units, tripeptide crosslinked tripeptide (A2pm->A2pm) (middle of chain) | periplasm | 3.4.17.13 | - | -
Murein D,D-carboxypeptidase (murein5p5p) (periplasm) | H2O + Two linked disacharide pentapeptide murein units (uncrosslinked, middle of chain) => D-Alanine + Two linked disacharide pentapeptide and tetrapeptide murein units (uncrosslinked, middle of chain) | periplasm | 3.4.16.4 | WP_088519454.1 or WP_088521645.1 | -
Murein D,D-carboxypeptidase (murein5p4p) (periplasm) | H2O + Two linked disacharide pentapeptide and tetrapeptide murein units (uncrosslinked, middle of chain) => D-Alanine + Two linked disacharide tetrapeptide murein units (uncrosslinked, middle of chain) | periplasm | 3.4.16.4 | WP_088519454.1 or WP_088521645.1 | -
Murein polymerizing transglycosylase 2 (three linked units) | Undecaprenyl-diphospho-N-acetylmuramoyl-(N-acetylglucosamine)-L-ala-D-glu-meso-2,6-diaminopimeloyl-D-ala-D-ala [cytosol] + Two linked disacharide pentapeptide murein units (uncrosslinked, middle of chain) [periplasm] => H+ [cytosol] + Undecaprenyl diphosphate [cytosol] + Three linked disacharide pentapeptide murein units (uncrosslinked, middle of chain) [periplasm] | several | - | WP_088519999.1 or WP_088521268.1 or (WP_088519999.1 and WP_088521271.1) | -
Murein crosslinking transpeptidase 1A:(A2pm->D-ala) (periplasm) | Three linked disacharide pentapeptide murein units (uncrosslinked, middle of chain) => 2 D-Alanine + Three disacharide linked murein units (pentapeptide crosslinked tetrapeptide (A2pm->D-ala) tetrapeptide corsslinked tetrapeptide (A2pm->D-ala)) (middle of chain) | periplasm | - | WP_088521268.1 | -
Murein D,D-carboxypeptidase (murein5px4px4p) (periplasm) | H2O + Three disacharide linked murein units (pentapeptide crosslinked tetrapeptide (A2pm->D-ala) tetrapeptide corsslinked tetrapeptide (A2pm->D-ala)) (middle of chain) => D-Alanine + Three disacharide linked murein units (tetrapeptide crosslinked tetrapeptide (A2pm->D-ala) & tetrapeptide corsslinked tetrapeptide (A2pm->D-ala)) (middle of chain) | periplasm | 3.4.16.4 | WP_088519454.1 or WP_088521645.1 | -